Organism: Acer truncatum
Source: MapMan bin assignment (PLAZA 5.0)

Genes assigned to this bin (4):
Atru.chr12.138, Atru.chr2.735, Atru.chr2.739, Atru.chr3.4250

MapMan bin: Protein biosynthesis > organelle machinery > plastidial ribosome > small ribosomal subunit proteome > component psRPS7
Identifier: 17.7.2.2.7
Parent bin: Protein biosynthesis > organelle machinery > plastidial ribosome > small ribosomal subunit proteome
